A KEGG organism pathway
Organism: Parafrankia sp. EAN1pec (Prokaryotes > Bacteria > Actinomycetota > Parafrankia)
Derived from the reference map by orthology, which does not show that the pathway is active here.

## Reaction sequence 1
(1) Pyruvate => (S)-2-Acetolactate. (S)-2-Acetolactate + CO2 <=> 2 Pyruvate (R00226, EC 2.2.1.6). Catalysed by acetolactate synthase I/II/III large subunit: Franean1_1090, Franean1_3698, Franean1_3715; acetolactate synthase I/III small subunit: Franean1_1091.
(2) (S)-2-Acetolactate <=> 3-Hydroxy-3-methyl-2-oxobutanoic acid (R05071, EC 1.1.1.86). Catalysed by ketol-acid reductoisomerase: Franean1_1092.
(3) 3-Hydroxy-3-methyl-2-oxobutanoic acid <=> (R)-2,3-Dihydroxy-3-methylbutanoate. (R)-2,3-Dihydroxy-3-methylbutanoate + NADP+ <=> 3-Hydroxy-3-methyl-2-oxobutanoic acid + NADPH + H+ (R04440, EC 1.1.1.86). Catalysed by ketol-acid reductoisomerase: Franean1_1092.
* Alternative to steps 2-3: (S)-2-Acetolactate => (R)-2,3-Dihydroxy-3-methylbutanoate. (R)-2,3-Dihydroxy-3-methylbutanoate + NADP+ <=> (S)-2-Acetolactate + NADPH + H+ (R04439, EC 1.1.1.86). Catalysed by ketol-acid reductoisomerase: Franean1_1092.
(4) (R)-2,3-Dihydroxy-3-methylbutanoate => 3-Methyl-2-oxobutanoic acid. (R)-2,3-Dihydroxy-3-methylbutanoate <=> 3-Methyl-2-oxobutanoic acid + H2O (R04441, EC 4.2.1.9). Catalysed by dihydroxy-acid dehydratase: Franean1_7305.
(5) 3-Methyl-2-oxobutanoic acid => L-Valine. L-Valine + 2-Oxoglutarate <=> 3-Methyl-2-oxobutanoic acid + L-Glutamate (R01214, EC 2.6.1.42). Catalysed by branched-chain amino acid aminotransferase: Franean1_1099.
(6) New starting compound: 2-Oxobutanoate => (S)-2-Aceto-2-hydroxybutanoate. Pyruvate + 2-Oxobutanoate <=> (S)-2-Aceto-2-hydroxybutanoate + CO2 (R08648, EC 2.2.1.6). Catalysed by acetolactate synthase I/II/III large subunit: Franean1_1090, Franean1_3698, Franean1_3715; acetolactate synthase I/III small subunit: Franean1_1091.
(7) (S)-2-Aceto-2-hydroxybutanoate <=> (R)-3-Hydroxy-3-methyl-2-oxopentanoate (R05069, EC 1.1.1.86). Catalysed by ketol-acid reductoisomerase: Franean1_1092.
(8) (R)-3-Hydroxy-3-methyl-2-oxopentanoate <=> (R)-2,3-Dihydroxy-3-methylpentanoate. (R)-2,3-Dihydroxy-3-methylpentanoate + NADP+ <=> (R)-3-Hydroxy-3-methyl-2-oxopentanoate + NADPH + H+ (R05068, EC 1.1.1.86). Catalysed by ketol-acid reductoisomerase: Franean1_1092.
(9) (R)-2,3-Dihydroxy-3-methylpentanoate => (S)-3-Methyl-2-oxopentanoic acid. (R)-2,3-Dihydroxy-3-methylpentanoate <=> (S)-3-Methyl-2-oxopentanoic acid + H2O (R05070, EC 4.2.1.9). Catalysed by dihydroxy-acid dehydratase: Franean1_7305.
(10) (S)-3-Methyl-2-oxopentanoic acid => L-Isoleucine. L-Isoleucine + 2-Oxoglutarate <=> (S)-3-Methyl-2-oxopentanoic acid + L-Glutamate (R02199, EC 2.6.1.42). Catalysed by branched-chain amino acid aminotransferase: Franean1_1099.

## Reaction sequence 2
(1) 3-Methyl-2-oxobutanoic acid + Acetyl-CoA => alpha-Isopropylmalate. alpha-Isopropylmalate + CoA <=> Acetyl-CoA + 3-Methyl-2-oxobutanoic acid + H2O (R01213, EC 2.3.3.13). Catalysed by 2-isopropylmalate synthase: Franean1_1095, Franean1_1102.
(2) alpha-Isopropylmalate <=> (2R,3S)-3-Isopropylmalate. alpha-Isopropylmalate <=> 2-Isopropylmaleate + H2O (R03968, EC 4.2.1.33). Catalysed by 3-isopropylmalate/(R)-2-methylmalate dehydratase large subunit: Franean1_1113; 3-isopropylmalate/(R)-2-methylmalate dehydratase small subunit: Franean1_1114. Then: (2R,3S)-3-Isopropylmalate <=> 2-Isopropylmaleate + H2O (R04001, EC 4.2.1.33). Catalysed by 3-isopropylmalate/(R)-2-methylmalate dehydratase large subunit: Franean1_1113; 3-isopropylmalate/(R)-2-methylmalate dehydratase small subunit: Franean1_1114.
(3) (2R,3S)-3-Isopropylmalate => 4-Methyl-2-oxopentanoate. (2R,3S)-3-Isopropylmalate + NAD+ <=> (2S)-2-Isopropyl-3-oxosuccinate + NADH + H+ (R04426, EC 1.1.1.85). Catalysed by 3-isopropylmalate dehydrogenase: Franean1_1098. Then: 4-Methyl-2-oxopentanoate + CO2 <=> (2S)-2-Isopropyl-3-oxosuccinate (R01652). Non-enzymatic.

## Reaction sequence 3 (genes listed for only part of it)
(1) Pyruvate => (R)-2-Methylmalate. Reaction R07399. No gene is listed for this step.
(2) (R)-2-Methylmalate => 2-Methylmaleate. (R)-2-Methylmalate <=> 2-Methylmaleate + H2O (R03896, EC 4.2.1.35). Catalysed by 3-isopropylmalate/(R)-2-methylmalate dehydratase large subunit: Franean1_1113; 3-isopropylmalate/(R)-2-methylmalate dehydratase small subunit: Franean1_1114.
(3) 2-Methylmaleate => D-erythro-3-Methylmalate. 2-Methylmaleate + H2O <=> D-erythro-3-Methylmalate (R03898, EC 4.2.1.35). Catalysed by 3-isopropylmalate/(R)-2-methylmalate dehydratase large subunit: Franean1_1113; 3-isopropylmalate/(R)-2-methylmalate dehydratase small subunit: Franean1_1114.
(4) D-erythro-3-Methylmalate => 2-Oxobutanoate. 2-Oxobutanoate + CO2 + NADH + H+ <=> D-erythro-3-Methylmalate + NAD+ (R00994, EC 1.1.1.85). Catalysed by 3-isopropylmalate dehydrogenase: Franean1_1098.

## Further reactions
* L-Threonine => 2-Oxobutanoate. L-Threonine <=> 2-Oxobutanoate + Ammonia (R00996, EC 4.3.1.19). Catalysed by threonine dehydratase: Franean1_5988.
* 3-Methyl-2-oxobutanoic acid <=> L-Valine. L-Valine + Pyruvate <=> 3-Methyl-2-oxobutanoic acid + L-Alanine (R01215, EC 2.6.1.66). Catalysed by alanine-synthesizing transaminase: Franean1_7259.
* L-Leucine <=> 4-Methyl-2-oxopentanoate. L-Leucine + 2-Oxoglutarate <=> 4-Methyl-2-oxopentanoate + L-Glutamate (R01090, EC 2.6.1.42). Catalysed by branched-chain amino acid aminotransferase: Franean1_1099.

Name of this pathway: Valine, leucine and isoleucine biosynthesis - Parafrankia sp. EAN1pec
KEGG pathway fre00290
Class: Metabolism > Amino acid metabolism

## Modules complete in this genome
* Valine/isoleucine biosynthesis, pyruvate => valine / 2-oxobutanoate => isoleucine (M00019)
* Isoleucine biosynthesis, threonine => 2-oxobutanoate => isoleucine (M00570)
* Leucine biosynthesis, 2-oxoisovalerate => 2-oxoisocaproate (M00432)
